AGORA2 Acinetobacter johnsonii ANC 3681: Sulfur metabolism
Organism: Acinetobacter johnsonii ANC 3681
12 reactions and 19 genes.

1. S-Alkyl-L-cysteine S-oxide alkyl-sulfenate-lyase (ACOASL)
   S-Alkyl-L-cysteine S-oxide ⇌ 2-aminoacrylic acid + Alkyl sulfenate  (cytosol)
   Genes: F946_RS00615 or WP_035326213.1

2. Adenosine phosphosulfate reductase (Menaquinol) (APSRmq), EC 1.8.4.8
   Menaquinol 8 + Phosphoadenosine phosphosulfate → 2 H+ + Menaquinone 8 + adenosine 3,5-bismonophosphate(4-) + Sulfite  (cytosol)
   Genes: 1217662.4.1727_12.peg

3. sulfite reductase (NADPH2) (SULRi), EC 1.8.1.2
   5 H+ + 3 NADPH + Sulfite → 3 H2O + Hydrogen sulfide + 3 NADP+  (cytosol)
   Genes: 1217662.4.1795_14.peg or 1217662.4.1796_14.peg or 1217662.4.2626_14.peg

4. thiol-containing-reductant:hydroperoxide oxidoreductase (H2O2OR)
   2 Aryl thiol + Hydroperoxide ⇌ H2O + alcohol + Oxidized thiol-containing reductant (R-S-S-R)  (cytosol)
   Genes: F946_RS13020 or ahpC or F946_RS07000 or ahpC

5. 2-mercaptoethanesulfonate,acetoacetate:NADP+ oxidoreductase (MESAAOR)
   Acetoacetate + Coenzyme M + NADP+ ⇌ CO2 + NADPH + 2-(2-Oxopropylthio)ethanesulfonate  (cytosol)
   Genes: trxB or trxB

6. S-Methyl-3-phospho-1-thio-D-glycerate phosphohydrolase (MPTGPH)
   H2O + S-Methyl-3-phospho-1-thio-D-glycerate ⇌ H+ + S-Methyl-1-thio-D-glycerate + phosphate  (cytosol)
   Genes: gph or F946_RS15150 or F946_RS14345

7. Sulfoacetaldehyde acetyltransferase (SACALDACT), EC 2.3.3.15
   phosphate + Sulfoacetaldehyde → Acetyl phosphate + H+ + Sulfite  (cytosol)
   Genes: prpC or prpC

8. Sulfate adenyltransferase (SADT2), EC 2.7.7.4
   ATP + GTP + H2O + sulfate → 5-adenylyl sulfate(2-) + GDP + phosphate + Diphosphate  (cytosol)
   Genes: cysD and cysN

9. Taurine dioxygenase (TAUDO), EC 1.14.11.17
   2-Oxoglutarate + O2 + Taurine → Aminoacetaldehyde + CO2 + H+ + Sulfite + Succinate  (cytosol)
   Genes: F946_RS11725

10. FMN-dependent monooxygenase taurine (TFMO2)
   Reduced FMN + O2 + Taurine → Aminoacetaldehyde + FMN + H2O + H+ + Sulfite  (cytosol)
   Genes: ssuD or ssuD

11. AMP,sulfite:thioredoxin-disulfide oxidoreductase(adenosine-5-phosphosulfate-forming) (PAAMOR), EC 1.8.4.10
   H2O + Phosphoadenosine phosphosulfate + Reduced thioredoxin → AMP + 2 H+ + phosphate + Sulfite + Oxidized thioredoxin  (cytosol)
   Genes: F946_RS08820 and F946_RS08820

12. Thioredoxin reductase (EC 1.8.1.9) (TRDRr)
   H+ + NADPH + Oxidized thioredoxin ⇌ NADP+ + Reduced thioredoxin  (cytosol)
   Genes: trxB or trxB